Pathway: Carotenoid biosynthesis - Janthinobacterium aestuarii
KEGG pathway jae00906
Organism: Janthinobacterium aestuarii (Prokaryotes > Bacteria > Betaproteobacteria > Janthinobacterium)
The steps and any description are KEGG's general ones. This genome's genes are matched to them by orthology.
Only part of this genome's gene assignments is listed here.
Class: Metabolism > Metabolism of terpenoids and polyketides

[Reactions]
* Geranylgeranyl diphosphate => Prephytoene diphosphate. 2 Geranylgeranyl diphosphate <=> Diphosphate + Prephytoene diphosphate (R02065, EC 2.5.1.32). Catalysed by 15-cis-phytoene synthase: hpnD (OPV09_14690).
* Prephytoene diphosphate => 15-cis-Phytoene. Prephytoene diphosphate <=> Diphosphate + 15-cis-Phytoene (R04218, EC 2.5.1.32). Catalysed by 15-cis-phytoene synthase: hpnD.
* Prephytoene diphosphate => 15-cis-Phytoene. Prephytoene diphosphate <=> all-trans-Phytoene + Diphosphate (R07270, EC 2.5.1.32). Catalysed by 15-cis-phytoene synthase: hpnD.
